Lipoprotein biosynthesis (diacylglyceryl transfer) in Brevundimonas alba

Class: Protein modification. Proteins placed by automatic annotation (unreviewed entries).

Member: phosphatidylglycerol--prolipoprotein diacylglyceryl transferase (EC 2.5.1.145). Genes: lgt (GGQ87_000126, A0A7X5YHJ4)
  L-cysteinyl-[prolipoprotein] + a 1,2-diacyl-sn-glycero-3-phospho-(1'-sn-glycerol) = an S-1,2-diacyl-sn-glyceryl-L-cysteinyl-[prolipoprotein] + sn-glycerol 1-phosphate + H(+) [RHEA:56712]
